# Cornified envelope formation - Eurytemora carolleeae
KEGG pathway eaf04382
Organism: Eurytemora carolleeae (Eukaryotes > Animals > other Arthropods > Crustaceans)
Genes are placed on KEGG's reference pathway by orthology. The organism may not use every step.
Class: Organismal Systems > Development and regeneration

Genes
- 111698218: tight junction protein ZO-2 [K05701]
- 111705513: tight junction protein ZO-1 isoform X1 [K05701]
- shot (111709927): dystonin isoform X1 [K10382]
- LanA (111710858): laminin subunit alpha [K06240]
- Col4a1 (111706397): collagen alpha-2(IV) chain [K06237]
- 111706414: collagen alpha-2(IV) chain [K06237]
- 111705605: loricrin [K10385]
- 111696602: trichohyalin [K18626]
- 111697184: trichohyalin isoform X1 [K18626]
- 111710340: elongation of very long chain fatty acids protein AAEL008004 [K10247; EC 2.3.1.199]
- 111710419: elongation of very long chain fatty acids protein AAEL008004 isoform X1 [K10249; EC 2.3.1.199]
- 111716831: elongation of very long chain fatty acids protein 4 [K10249; EC 2.3.1.199]
- 111698087: long-chain fatty acid transport protein 4 [K08745; EC 6.2.1.-]
- 111701190: long-chain fatty acid transport protein 4 [K08745; EC 6.2.1.-]
- 111702439: long-chain fatty acid transport protein 4 [K08745; EC 6.2.1.-]
- 111705289: long-chain fatty acid transport protein 4 [K08745; EC 6.2.1.-]
- 111714876: long-chain fatty acid transport protein 4 [K08745; EC 6.2.1.-]
- GlcT (111715798): ceramide glucosyltransferase-B [K00720; EC 2.4.1.80]
- 111701205: short-chain dehydrogenase/reductase family 9C member 7 [K24425; EC 1.1.1.-]
- 111712671: glucosylceramidase [K01201; EC 3.2.1.45]
- 111704046: non-lysosomal glucosylceramidase-like isoform X1 [K17108; EC 3.2.1.45]
- 111708654: serine/threonine-protein phosphatase 2A catalytic subunit beta isoform isoform X1 [K04382; EC 3.1.3.16]
- 111709432: serine/threonine-protein phosphatase 2A catalytic subunit beta isoform [K04382; EC 3.1.3.16]
- 111701969: serine/threonine-protein phosphatase 2A 65 kDa regulatory subunit A alpha isoform [K03456]
- 111703469: serine/threonine-protein phosphatase 2A 65 kDa regulatory subunit A alpha isoform isoform X1 [K03456]
- tws (111695995): protein phosphatase PP2A 55 kDa regulatory subunit [K04354]
- 111701059: serine/threonine-protein phosphatase 2A regulatory subunit B'' subunit gamma [K11583]
- 111703074: serine/threonine-protein phosphatase 2A regulatory subunit B'' subunit beta [K11583]
- 111715370: uncharacterized protein LOC111715370 [K11583]
- wdb (111709040): serine/threonine-protein phosphatase 2A 56 kDa regulatory subunit epsilon isoform isoform X1 [K11584]
- wrd (111710138): serine/threonine-protein phosphatase 2A 56 kDa regulatory subunit gamma isoform isoform X1 [K11584]
- 111714552: uncharacterized protein LOC111714552 isoform X1 [K11584]
- 111698254: furin-like protease 2 [K01349; EC 3.4.21.75]
- 111700110: furin-like protease kpc-1 [K01349; EC 3.4.21.75]
- 111700479: furin-like protease kpc-1 isoform X1 [K01349; EC 3.4.21.75]
- 111708112: furin-like protease kpc-1 isoform X1 [K01349; EC 3.4.21.75]
- 111714365: trypsin-1 [K08664; EC 3.4.21.-]
- 111697180: bleomycin hydrolase-like [K01372; EC 3.4.22.40]
- 111701209: histidine ammonia-lyase [K01745; EC 4.3.1.3]
